Glycogen biosynthesis in Bifidobacterium reuteri DSM 23975

Class: Glycan biosynthesis. Proteins placed by automatic annotation (unreviewed entries).

Member: glucose-1-phosphate adenylyltransferase (EC 2.7.7.27). Genes: glgC (BREU_0159, A0A087CV36)
  alpha-D-glucose 1-phosphate + ATP + H(+) = ADP-alpha-D-glucose + diphosphate [RHEA:12120]
Other members. Genes: glgB (BREU_1083, A0A087CRJ9)
